Polar auxin transport

Organism: Nymphaea colorata
Source: Plant Reactome R-NCO-8858053; GO: auxin polar transport (GO:0009926)

Inferred computationally, by protein orthology, from the curated rice pathway; names of forms and residue numbers follow that pathway's proteins.

Part of: Auxin transport; Root gravitropism

Steps (the source gives no order; links and order are inferred where one step's product is used by another):

1. Auxin efflux transport (plasma membrane)
Reaction: IAA(-) [cytosol] => IAA(-) [periplasmic space]
Catalysed by: (PIN) Auxin efflux transporter [plasma membrane], auxin efflux transmembrane transporter activity
Where:
  IAA(-) = indole-3-acetate
  (PIN) Auxin efflux transporter = any of Homologues of OS11G0122800, NC3G0230100, NC14G0011070
  Homologues of OS11G0122800 = any of NC2G0001230, NC2G0001250, NC2G0001220, NC3G0142290
Leads to: step 2

2. Auxin influx transport (plasma membrane)
Reaction: IAA(-) [periplasmic space] => IAA(-) [cytosol]
Catalysed by: Homologues of YSL15 [plasma membrane], iron-nicotianamine transmembrane transporter activity
Where:
  Homologues of YSL15 = any of NC10G0144180, NC9G0271970
Leads to: step 1

Participating genes (8): NC10G0144180, NC14G0011070, NC2G0001220, NC2G0001230, NC2G0001250, NC3G0142290, NC3G0230100, NC9G0271970